Organism: Paraburkholderia humisilvae. Proteins placed by automatic annotation (unreviewed entries).

Sub-pathway: L-glutamate and succinate from L-arginine
Step 2 of 5: N-succinylarginine dihydrolase (EC 3.5.3.23). Genes: astB (LMG29542_05667, A0A6J5EP53)
  N(2)-succinyl-L-arginine + 2 H2O + 2 H(+) = N(2)-succinyl-L-ornithine + 2 NH4(+) + CO2 [RHEA:19533]
Step 4 of 5: succinylglutamate-semialdehyde dehydrogenase (EC 1.2.1.71). Genes: astD_2 (LMG29542_05668, A0A6J5EPI2)
  N-succinyl-L-glutamate 5-semialdehyde + NAD(+) + H2O = N-succinyl-L-glutamate + NADH + 2 H(+) [RHEA:10812]
Step 5 of 5: succinylglutamate desuccinylase (EC 3.5.1.96). Genes: astE (LMG29542_05666, A0A6J5EQD2)
  N-succinyl-L-glutamate + H2O = L-glutamate + succinate [RHEA:15169]

Pathway: L-arginine degradation via AST pathway (amino-acid degradation) in Paraburkholderia humisilvae.
